L-arabinose degradation via L-ribulose in Arthrobacter subterraneus

Class: Carbohydrate degradation. Proteins placed by automatic annotation (unreviewed entries).

Sub-pathway: D-xylulose 5-phosphate from L-arabinose (bacterial route)
Step 1 of 3: L-arabinose isomerase (EC 5.3.1.4). Genes: araA (SAMN04488693_106106, A0A1G8I227)
  beta-L-arabinopyranose = L-ribulose [RHEA:14821]
